MapMan bin: Protein biosynthesis > ribosome biogenesis > large ribosomal subunit (LSU) > LSU proteome > component RPL14
Species: Erigeron canadensis
Database: MapMan bin assignment (PLAZA 5.0)
Identifier: 17.1.2.1.15
Parent bin: Protein biosynthesis > ribosome biogenesis > large ribosomal subunit (LSU) > LSU proteome

Genes assigned to this bin (3):
- ECA248G1557
- ECA247G4011
- ECA236G2417
